Organism: Aegotheles bennettii. Proteins placed by automatic annotation (unreviewed entries).

Member: 3-hydroxyacyl-[acyl-carrier-protein] dehydratase (EC 4.2.1.59); 3-oxoacyl-[acyl-carrier-protein] reductase (EC 1.1.1.100); beta-ketoacyl-[acyl-carrier-protein] synthase I (EC 2.3.1.41); [acyl-carrier-protein] S-malonyltransferase (EC 2.3.1.39); enoyl-[acyl-carrier-protein] reductase (NADPH, Re-specific) (EC 1.3.1.39); enoyl-[acyl-carrier-protein] reductase (EC 1.3.1.104); oleoyl-[acyl-carrier-protein] hydrolase (EC 3.1.2.14); [acyl-carrier-protein] S-acetyltransferase (EC 2.3.1.38). Genes: Fasn (AEGBEN_R14383, A0A7K6TXZ1)
  a (3R)-hydroxyacyl-[ACP] = a (2E)-enoyl-[ACP] + H2O [RHEA:13097]
  (3R)-hydroxydecanoyl-[ACP] = (2E)-decenoyl-[ACP] + H2O [RHEA:41860]
  a (3R)-hydroxyacyl-[ACP] + NADP(+) = a 3-oxoacyl-[ACP] + NADPH + H(+) [RHEA:17397]
  a fatty acyl-[ACP] + malonyl-[ACP] + H(+) = a 3-oxoacyl-[ACP] + holo-[ACP] + CO2 [RHEA:22836]
  holo-[ACP] + malonyl-CoA = malonyl-[ACP] + CoA [RHEA:41792]
  hexanoyl-[ACP] + malonyl-[ACP] + H(+) = 3-oxooctanoyl-[ACP] + holo-[ACP] + CO2 [RHEA:41836]
  decanoyl-[ACP] + malonyl-[ACP] + H(+) = 3-oxododecanoyl-[ACP] + holo-[ACP] + CO2 [RHEA:41868]
  dodecanoyl-[ACP] + malonyl-[ACP] + H(+) = 3-oxotetradecanoyl-[ACP] + holo-[ACP] + CO2 [RHEA:41884]
  octanoyl-[ACP] + malonyl-[ACP] + H(+) = 3-oxodecanoyl-[ACP] + holo-[ACP] + CO2 [RHEA:41852]
  tetradecanoyl-[ACP] + malonyl-[ACP] + H(+) = 3-oxohexadecanoyl-[ACP] + holo-[ACP] + CO2 [RHEA:41900]
  butanoyl-[ACP] + malonyl-[ACP] + H(+) = 3-oxohexanoyl-[ACP] + holo-[ACP] + CO2 [RHEA:41820]
  a 2,3-saturated acyl-[ACP] + NADP(+) = a (2E)-enoyl-[ACP] + NADPH + H(+) [RHEA:22564]
  (3R)-hydroxyhexadecanoyl-[ACP] = (2E)-hexadecenoyl-[ACP] + H2O [RHEA:41908]
  (3R)-hydroxybutanoyl-[ACP] = (2E)-butenoyl-[ACP] + H2O [RHEA:41808]
  (3R)-hydroxydodecanoyl-[ACP] = (2E)-dodecenoyl-[ACP] + H2O [RHEA:41876]
  3-oxohexanoyl-[ACP] + NADPH + H(+) = (3R)-hydroxyhexanoyl-[ACP] + NADP(+) [RHEA:41824]
  hexadecanoyl-[ACP] + malonyl-[ACP] + H(+) = 3-oxooctadecanoyl-[ACP] + holo-[ACP] + CO2 [RHEA:41916]
  3-oxohexadecanoyl-[ACP] + NADPH + H(+) = (3R)-hydroxyhexadecanoyl-[ACP] + NADP(+) [RHEA:41904]
  (2E)-butenoyl-[ACP] + NADPH + H(+) = butanoyl-[ACP] + NADP(+) [RHEA:41812]
  3-oxooctanoyl-[ACP] + NADPH + H(+) = (3R)-hydroxyoctanoyl-[ACP] + NADP(+) [RHEA:41840]
  (3R)-hydroxytetradecanoyl-[ACP] = (2E)-tetradecenoyl-[ACP] + H2O [RHEA:41892]
  3-oxobutanoyl-[ACP] + NADPH + H(+) = (3R)-hydroxybutanoyl-[ACP] + NADP(+) [RHEA:41804]
  (3R)-hydroxyhexanoyl-[ACP] = (2E)-hexenoyl-[ACP] + H2O [RHEA:41828]
  3-oxodecanoyl-[ACP] + NADPH + H(+) = (3R)-hydroxydecanoyl-[ACP] + NADP(+) [RHEA:41856]
  (3R)-hydroxyoctanoyl-[ACP] = (2E)-octenoyl-[ACP] + H2O [RHEA:41844]
  hexadecanoyl-[ACP] + H2O = hexadecanoate + holo-[ACP] + H(+) [RHEA:41932]
  acetyl-[ACP] + malonyl-[ACP] + H(+) = 3-oxobutanoyl-[ACP] + holo-[ACP] + CO2 [RHEA:41800]
  3-oxotetradecanoyl-[ACP] + NADPH + H(+) = (3R)-hydroxytetradecanoyl-[ACP] + NADP(+) [RHEA:41888]
  tetradecanoyl-[ACP] + H2O = tetradecanoate + holo-[ACP] + H(+) [RHEA:30123]
  3-oxooctadecanoyl-[ACP] + NADPH + H(+) = (3R)-hydroxyoctadecanoyl-[ACP] + NADP(+) [RHEA:41920]
  (2E)-hexenoyl-[ACP] + NADPH + H(+) = hexanoyl-[ACP] + NADP(+) [RHEA:41832]
  (2E)-hexadecenoyl-[ACP] + NADPH + H(+) = hexadecanoyl-[ACP] + NADP(+) [RHEA:41912]
  holo-[ACP] + acetyl-CoA = acetyl-[ACP] + CoA [RHEA:41788]
  3-oxododecanoyl-[ACP] + NADPH + H(+) = (3R)-hydroxydodecanoyl-[ACP] + NADP(+) [RHEA:41872]
  (2E)-decenoyl-[ACP] + NADPH + H(+) = decanoyl-[ACP] + NADP(+) [RHEA:41864]
  (2E)-dodecenoyl-[ACP] + NADPH + H(+) = dodecanoyl-[ACP] + NADP(+) [RHEA:41880]
  (2E)-octadecenoyl-[ACP] + NADPH + H(+) = octadecanoyl-[ACP] + NADP(+) [RHEA:41928]
  (2E)-tetradecenoyl-[ACP] + NADPH + H(+) = tetradecanoyl-[ACP] + NADP(+) [RHEA:41896]
  (2E)-octenoyl-[ACP] + NADPH + H(+) = octanoyl-[ACP] + NADP(+) [RHEA:41848]
  (3R)-hydroxyoctadecanoyl-[ACP] = (2E)-octadecenoyl-[ACP] + H2O [RHEA:41924]
Member: [acyl-carrier-protein] S-malonyltransferase (EC 2.3.1.39). Genes: Mcat (AEGBEN_R07533, A0A7K6U3Z5), Sdno (AEGBEN_R03440, A0A7K6UFQ4)
  holo-[ACP] + malonyl-CoA = malonyl-[ACP] + CoA [RHEA:41792]
Member: very-long-chain (3R)-3-hydroxyacyl-CoA dehydratase (EC 4.2.1.134). Genes: Hacd4 (AEGBEN_R01008, A0A7K6TV29), Hacd1 (AEGBEN_R06541, A0A7K6U512), Hacd2 (AEGBEN_R05002, A0A7K6UR60)
  a very-long-chain (3R)-3-hydroxyacyl-CoA = a very-long-chain (2E)-enoyl-CoA + H2O [RHEA:45812]
  (3R)-hydroxyhexadecanoyl-CoA = (2E)-hexadecenoyl-CoA + H2O [RHEA:39159]

Pathway: fatty acid biosynthesis (lipid metabolism) in Aegotheles bennettii.
